A KEGG organism pathway
Organism: Abiotrophia defectiva (Prokaryotes > Bacteria > Bacilli > Abiotrophia)
Derived from the reference map by orthology, which does not show that the pathway is active here.
Only part of this genome's gene assignments is listed here.

Reactions
* D-Glucose 1-phosphate <=> D-Glucose 6-phosphate (R08639, EC 5.4.2.2). Catalysed by phosphoglucomutase: FOC79_03630.
* 1D-myo-Inositol 3-phosphate => myo-Inositol. 1D-myo-Inositol 3-phosphate + H2O <=> myo-Inositol + Orthophosphate (R01187, EC 3.1.3.25). Catalysed by myo-inositol-1(or 4)-monophosphatase: FOC79_09410.
* D-Glucose => D-Glucose 6-phosphate. ATP + D-Glucose <=> ADP + D-Glucose 6-phosphate (R00299, EC 2.7.1.2). Catalysed by glucokinase: FOC79_00055, FOC79_04790.

This pathway is Streptomycin biosynthesis - Abiotrophia defectiva.
KEGG pathway adc00521
Class: Metabolism > Biosynthesis of other secondary metabolites
